Organism: Geodermatophilus nigrescens. Proteins placed by automatic annotation (unreviewed entries).

Sub-pathway: 4-amino-2-methyl-5-diphosphomethylpyrimidine from 5-amino-1-(5-phospho-D-ribosyl)imidazole
Step 2 of 3: hydroxymethylpyrimidine kinase (EC 2.7.1.49); phosphooxymethylpyrimidine kinase (EC 2.7.4.7). Genes: SAMN05444351_4025 (A0A1M5Q7B9)
  4-amino-5-hydroxymethyl-2-methylpyrimidine + ATP = 4-amino-2-methyl-5-(phosphooxymethyl)pyrimidine + ADP + H(+) [RHEA:23096]
  4-amino-2-methyl-5-(phosphooxymethyl)pyrimidine + ATP = 4-amino-2-methyl-5-(diphosphooxymethyl)pyrimidine + ADP [RHEA:19893]

Sub-pathway: 4-methyl-5-(2-phosphoethyl)-thiazole from 5-(2-hydroxyethyl)-4-methylthiazole
Step 1 of 1: hydroxyethylthiazole kinase (EC 2.7.1.50). Genes: thiM (SAMN05444351_4023, A0A1M5Q7C7)
  5-(2-hydroxyethyl)-4-methylthiazole + ATP = 4-methyl-5-(2-phosphooxyethyl)-thiazole + ADP + H(+) [RHEA:24212]

Sub-pathway: thiamine phosphate from 4-amino-2-methyl-5-diphosphomethylpyrimidine and 4-methyl-5-(2-phosphoethyl)-thiazole
Step 1 of 1: thiamine phosphate synthase (EC 2.5.1.3). Genes: thiE (SAMN05444351_4024, A0A1M5Q822)
  2-[(2R,5Z)-2-carboxy-4-methylthiazol-5(2H)-ylidene]ethyl phosphate + 4-amino-2-methyl-5-(diphosphooxymethyl)pyrimidine + 2 H(+) = thiamine phosphate + CO2 + diphosphate [RHEA:47844]
  2-(2-carboxy-4-methylthiazol-5-yl)ethyl phosphate + 4-amino-2-methyl-5-(diphosphooxymethyl)pyrimidine + 2 H(+) = thiamine phosphate + CO2 + diphosphate [RHEA:47848]
  4-methyl-5-(2-phosphooxyethyl)-thiazole + 4-amino-2-methyl-5-(diphosphooxymethyl)pyrimidine + H(+) = thiamine phosphate + diphosphate [RHEA:22328]

Sub-pathway: thiamine diphosphate from thiamine phosphate
Step 1 of 1: thiamine-phosphate kinase (EC 2.7.4.16). Genes: thiL (SAMN05444351_3796, A0A1M5P4N2)
  thiamine phosphate + ATP = thiamine diphosphate + ADP [RHEA:15913]

Not placed at a step:
Member: glycine oxidase (EC 1.4.3.19). Genes: SAMN05444351_4019 (A0A1M5Q6A2)
  glycine + O2 + H2O = glyoxylate + H2O2 + NH4(+) [RHEA:11532]
Member: thiazole synthase (EC 2.8.1.10). Genes: thiG (SAMN05444351_4017, A0A1M5Q6X2)
  [ThiS sulfur-carrier protein]-C-terminal-Gly-aminoethanethioate + 2-iminoacetate + 1-deoxy-D-xylulose 5-phosphate = [ThiS sulfur-carrier protein]-C-terminal Gly-Gly + 2-[(2R,5Z)-2-carboxy-4-methylthiazol-5(2H)-ylidene]ethyl phosphate + 2 H2O + H(+) [RHEA:26297]
Member: aminopyrimidine aminohydrolase (EC 3.5.99.2). Genes: SAMN05444351_4021 (A0A1M5Q6Q8)
  4-amino-5-aminomethyl-2-methylpyrimidine + H2O = 4-amino-5-hydroxymethyl-2-methylpyrimidine + NH4(+) [RHEA:31799]
  thiamine + H2O = 5-(2-hydroxyethyl)-4-methylthiazole + 4-amino-5-hydroxymethyl-2-methylpyrimidine + H(+) [RHEA:17509]

Pathway: thiamine diphosphate biosynthesis (cofactor biosynthesis) in Geodermatophilus nigrescens.
